Glyoxylate Metabolism in Tetrasphaera japonica T1 X7
Subsystem of EMBL GEMs Tetrasphaera japonica T1 X7, a genome-scale metabolic model of Tetrasphaera japonica T1 X7. It holds 4 reactions and 3 genes.
The model file names no subsystems; reactions are grouped by the subsystem or pathway that their identifiers have in BiGG, VMH, KEGG or MetaCyc, so a group may be only a fragment of its pathway.

- 2 Glyoxylate + H+ → 2-Hydroxy-3-oxopropanoate + CO2 in the cytosol. Glyoxalate carboligase (EC 4.1.1.47), encoded by WP_048554487.1.
- ATP + (R)-Glycerate → 3-Phospho-D-glycerate + ADP + H+ in the cytosol. Glycerate kinase (EC 2.7.1.31), encoded by WP_048554488.1.
- Glyoxylate + H+ + NADH → Glycolate + NAD+ in the cytosol. Glycolate dehydrogenase (NAD) (EC 1.1.1.79), encoded by WP_048551298.1.
- Glyoxylate + H+ + NADPH → Glycolate + NADP+ in the cytosol. Glycolate dehydrogenase (NADP) (EC 1.1.1.79), encoded by WP_048551298.1.